Organism: Nyssa sinensis. Proteins placed by automatic annotation (unreviewed entries).

Sub-pathway: protein N(6)-(lipoyl)lysine from octanoyl-[acyl-carrier-protein]
Step 2 of 2: lipoyl synthase (EC 2.8.1.8). Genes: LIP1 (F0562_010877, A0A5J5A2M4), LIP1P (F0562_036197, A0A5J5AG75), F0562_036241 (A0A5J5AGL5), LIP1P (F0562_019706, A0A5J5BPU7)
  [[Fe-S] cluster scaffold protein carrying a second [4Fe-4S](2+) cluster] + N(6)-octanoyl-L-lysyl-[protein] + 2 oxidized [2Fe-2S]-[ferredoxin] + 2 S-adenosyl-L-methionine + 4 H(+) = [[Fe-S] cluster scaffold protein] + N(6)-[(R)-dihydrolipoyl]-L-lysyl-[protein] + 4 Fe(3+) + 2 hydrogen sulfide + 2 5'-deoxyadenosine + 2 L-methionine + 2 reduced [2Fe-2S]-[ferredoxin] [RHEA:16585]

Not placed at a step:
Other members. Genes: F0562_035617 (A0A5J5AE36), F0562_000538 (A0A5J5C1Y6), F0562_000531 (A0A5J5C4K4)

Pathway: protein lipoylation via endogenous pathway (protein modification) in Nyssa sinensis.
